Organism: Trichosporon asahii var. asahii CBS 8904. Proteins placed by automatic annotation (unreviewed entries).

Sub-pathway: succinate from succinyl-CoA (ligase route)
Step 1 of 1: succinate--CoA ligase (ADP-forming) (EC 6.2.1.5). Genes: A1Q2_04085 (K1WJD2), A1Q2_01063 (K1WV16)
  succinate + ATP + CoA = succinyl-CoA + ADP + phosphate [RHEA:17661]

Sub-pathway: fumarate from succinate (eukaryal route)
Step 1 of 1: succinate dehydrogenase (EC 1.3.5.1). Genes: A1Q2_03870 (K1VQV2), A1Q2_06042 (K1WDD5)
  a quinone + succinate = fumarate + a quinol [RHEA:40523]

Pathway: tricarboxylic acid cycle (carbohydrate metabolism) in Trichosporon asahii var. asahii CBS 8904.
